Carbohydrate-active enzymes of one genome, by CAZy family (locus or protein name [GenBank protein]).
Glycoside Hydrolases (GH) in 167 proteins; GlycosylTransferases (GT) in 59 proteins; Polysaccharide Lyases (PL) in 13 proteins; Carbohydrate Esterases (CE) in 19 proteins; Auxiliary Activitys (AA) in 1 proteins; Carbohydrate-Binding Modules (CBM) in 50 proteins

GH1 (7): ACNIHG_22090 [XPD97743.1]; ACNIHG_14705 [XPE01748.1]; ACNIHG_25345 [XPD98333.1]; ACNIHG_22645 [XPD97849.1]; ACNIHG_22095 [XPD97744.1]; ACNIHG_18455 [XPD97061.1]; ACNIHG_18405 [XPD97052.1]
GH2 (8): ACNIHG_12290 [XPE01295.1]; ACNIHG_13950 [XPE01604.1]; ACNIHG_11140 [XPE01077.1]; ACNIHG_07450 [XPE00397.1]; ACNIHG_25380 [XPD98340.1]; ACNIHG_10740 [XPE01891.1]; ACNIHG_13765 [XPE01571.1]; ACNIHG_17070 [XPD96808.1]
GH2+CBM6+CBM6 (1): ACNIHG_04595 [XPD99867.1]
GH3 (12): ACNIHG_10925 [XPE01038.1]; ACNIHG_01085 [XPD99246.1]; ACNIHG_24190 [XPD98133.1]; ACNIHG_01820 (NagZ) [XPD99348.1]; ACNIHG_12935 (NagZ) [XPE01416.1]; ACNIHG_03720 [XPD99700.1]; ACNIHG_01150 [XPD99259.1]; ACNIHG_17610 [XPD96907.1]; ACNIHG_19850 (NagZ) [XPD97325.1]; ACNIHG_04345 [XPD99819.1]; ACNIHG_17570 [XPD96900.1]; ACNIHG_09460 (BglX) [XPE00764.1]
GH3+CBM6 (1): ACNIHG_27505 [XPD98723.1]
GH4 (3): ACNIHG_17445 [XPD96877.1]; ACNIHG_01225 [XPD99272.1]; ACNIHG_04950 [XPD99937.1]
GH5 (2): ACNIHG_13190 [XPE01461.1]; ACNIHG_17430 [XPD96874.1]
GH5+CBM13 (1): ACNIHG_17260 [XPE01957.1]
GH5+CBM46 (2): ACNIHG_28620 [XPD98933.1]; ACNIHG_13245 [XPE01472.1]
GH8 (1): ACNIHG_17255 [XPD96843.1]
GH10 (1): ACNIHG_17340 [XPD96857.1]
GH11 (1): ACNIHG_17240 [XPD96840.1]
GH13 (5): ACNIHG_16505 [XPD96703.1]; ACNIHG_12615 (TreC) [XPE01358.1]; ACNIHG_27730 [XPD98765.1]; ACNIHG_16510 [XPD96704.1]; ACNIHG_12600 [XPE01355.1]
GH13+CBM20 (1): ACNIHG_04560 [XPD99860.1]
GH16 (2): ACNIHG_15530 [XPD96516.1]; ACNIHG_17230 (BglS) [XPD96838.1]
GH18 (4): ACNIHG_24905 [XPD98248.1]; ACNIHG_13840 [XPE01586.1]; ACNIHG_20315 [XPD97413.1]; ACNIHG_12230 [XPE01283.1]
GH18+CBM12 (1): ACNIHG_28445 [XPD98899.1]
GH20+GH3 (1): ACNIHG_21770 [XPD97685.1]
GH23 (2): ACNIHG_09935 [XPE00859.1]; ACNIHG_21105 [XPD97557.1]
GH25 (1): ACNIHG_05975 [XPE00129.1]
GH26 (1): ACNIHG_08290 [XPE00547.1]
GH27 (3): ACNIHG_10600 [XPE01889.1]; ACNIHG_16030 [XPD96614.1]; ACNIHG_14520 [XPE01711.1]
GH28 (1): ACNIHG_02055 [XPD99392.1]
GH29 (4): ACNIHG_01125 [XPD99254.1]; ACNIHG_20330 [XPD97416.1]; ACNIHG_01105 [XPD99250.1]; ACNIHG_13540 [XPE01528.1]
GH30 (3): ACNIHG_04350 [XPD99820.1]; ACNIHG_13515 [XPE01523.1]; ACNIHG_22250 [XPD97774.1]
GH30+CBM35 (1): ACNIHG_16380 [XPE01948.1]
GH31 (1): ACNIHG_10915 (YicI) [XPE01036.1]
GH32 (2): ACNIHG_13220 [XPE01467.1]; ACNIHG_07050 [XPE00324.1]
GH35 (3): ACNIHG_01110 [XPD99251.1]; ACNIHG_14295 [XPE01670.1]; ACNIHG_22245 [XPD97773.1]
GH36 (2): ACNIHG_10635 [XPE00983.1]; ACNIHG_06480 [XPE00224.1]
GH38 (4): ACNIHG_14215 [XPE01655.1]; ACNIHG_01155 [XPD99260.1]; ACNIHG_24185 [XPD98132.1]; ACNIHG_24170 [XPD98129.1]
GH39 (1): ACNIHG_17580 [XPD96902.1]
GH42 (3): ACNIHG_12300 [XPE01297.1]; ACNIHG_11090 [XPE01069.1]; ACNIHG_10870 [XPE01027.1]
GH43 (5): ACNIHG_03560 [XPD99674.1]; ACNIHG_17335 [XPD96856.1]; ACNIHG_13440 [XPE01509.1]; ACNIHG_15405 [XPD96494.1]; ACNIHG_16410 [XPD96684.1]
GH43+CBM32+CBM42 (1): ACNIHG_28790 [XPE02070.1]
GH43+CBM91 (6): ACNIHG_15225 [XPD96462.1]; ACNIHG_17330 [XPD96855.1]; ACNIHG_05760 [XPE01835.1]; ACNIHG_16385 [XPD96679.1]; ACNIHG_17345 [XPD96858.1]; ACNIHG_14400 [XPE01688.1]
GH51 (3): ACNIHG_05730 [XPE00086.1]; ACNIHG_00565 [XPD99162.1]; ACNIHG_13445 [XPE01510.1]
GH52 (1): ACNIHG_15125 [XPD96442.1]
GH53 (2): ACNIHG_10865 [XPE01026.1]; ACNIHG_24300 [XPE02025.1]
GH67 (1): ACNIHG_15130 [XPD96443.1]
GH76 (1): ACNIHG_14195 [XPE01651.1]
GH78 (3): ACNIHG_17065 [XPD96807.1]; ACNIHG_18440 [XPD97058.1]; ACNIHG_17075 [XPD96809.1]
GH85 (1): ACNIHG_24220 [XPD98138.1]
GH88 (3): ACNIHG_01875 [XPD99358.1]; ACNIHG_07485 [XPE00404.1]; ACNIHG_01020 [XPD99235.1]
GH94 (3): ACNIHG_09465 [XPE00765.1]; ACNIHG_04055 [XPD99766.1]; ACNIHG_27180 [XPD98660.1]
GH95 (5): ACNIHG_16300 [XPD96664.1]; ACNIHG_25350 [XPD98334.1]; ACNIHG_10640 [XPE00984.1]; ACNIHG_14025 [XPE01617.1]; ACNIHG_10630 [XPE00982.1]
GH105 (7): ACNIHG_14020 [XPE01931.1]; ACNIHG_01310 [XPD99288.1]; ACNIHG_14610 [XPE01729.1]; ACNIHG_15235 [XPD96464.1]; ACNIHG_23640 [XPD98027.1]; ACNIHG_03990 [XPD99753.1]; ACNIHG_22775 [XPD97875.1]
GH106 (2): ACNIHG_15880 [XPD96585.1]; ACNIHG_23650 [XPD98029.1]
GH110 (1): ACNIHG_10625 [XPE00981.1]
GH112 (1): ACNIHG_03995 (GnpA) [XPD99754.1]
GH113 (1): ACNIHG_28120 [XPE02067.1]
GH125 (3): ACNIHG_16675 [XPD96736.1]; ACNIHG_05530 [XPE00046.1]; ACNIHG_24180 [XPD98131.1]
GH126 (1): ACNIHG_28480 [XPD98906.1]
GH127 (1): ACNIHG_17010 [XPD96796.1]
GH130 (3): ACNIHG_28125 [XPD98836.1]; ACNIHG_16655 [XPD96732.1]; ACNIHG_28150 [XPD98841.1]
GH140 (1): ACNIHG_17105 [XPD96815.1]
GH146 (1): ACNIHG_04500 [XPD99849.1]
GH151 (1): ACNIHG_07470 [XPE00401.1]
GH154 (1): ACNIHG_17530 [XPD96892.1]
GH159 (1): ACNIHG_12450 [XPE01327.1]
GH171 (1): ACNIHG_01815 [XPD99347.1]
GH173+CBMnc+CBMnc+CBMnc (1): ACNIHG_17110 [XPD96816.1]
GHnc (3): ACNIHG_12410 [XPE01319.1]; ACNIHG_04740 [XPD99896.1]; ACNIHG_04720 [XPD99892.1]
GT2 (27): ACNIHG_27905 [XPD98796.1]; ACNIHG_23765 [XPD98051.1]; ACNIHG_13630 [XPE01546.1]; ACNIHG_07845 [XPE00470.1]; ACNIHG_27915 [XPD98798.1]; ACNIHG_04135 [XPD99782.1]; ACNIHG_28465 [XPD98903.1]; ACNIHG_23770 [XPD98052.1]; ACNIHG_13590 [XPE01538.1]; ACNIHG_27910 [XPD98797.1]; ACNIHG_23995 [XPD98094.1]; ACNIHG_00995 [XPD99230.1]; ACNIHG_24010 [XPD98097.1]; ACNIHG_24020 [XPD98099.1]; ACNIHG_27890 [XPD98793.1]; ACNIHG_25245 [XPE02034.1]; ACNIHG_06130 [XPE00159.1]; ACNIHG_07340 [XPE00377.1]; ACNIHG_28870 [XPD98981.1]; ACNIHG_26980 [XPD98622.1]; ACNIHG_25210 [XPD98308.1]; ACNIHG_20120 [XPE01990.1]; ACNIHG_13335 [XPE01489.1]; ACNIHG_09030 [XPE00687.1]; ACNIHG_25195 [XPD98305.1]; ACNIHG_24015 [XPD98098.1]; ACNIHG_25250 [XPD98315.1]
GT4 (15): ACNIHG_06125 [XPE00158.1]; ACNIHG_06115 [XPE00156.1]; ACNIHG_23740 [XPD98046.1]; ACNIHG_08100 [XPE00511.1]; ACNIHG_27895 [XPD98794.1]; ACNIHG_06120 [XPE00157.1]; ACNIHG_22735 [XPD97867.1]; ACNIHG_25200 [XPD98306.1]; ACNIHG_23755 [XPD98049.1]; ACNIHG_06110 [XPE00155.1]; ACNIHG_10560 [XPE00972.1]; ACNIHG_23795 [XPD98057.1]; ACNIHG_28110 [XPD98834.1]; ACNIHG_06100 (fragment) [XPE00153.1]; ACNIHG_19010 (BshA) [XPD97164.1]
GT5 (1): ACNIHG_17880 (GlgA) [XPD96955.1]
GT26 (2): ACNIHG_01525 [XPD99311.1]; ACNIHG_26765 [XPD98583.1]
GT28 (3): ACNIHG_06035 [XPE00140.1]; ACNIHG_09020 [XPE00685.1]; ACNIHG_20935 (MurG) [XPD97525.1]
GT35 (1): ACNIHG_12585 [XPE01352.1]
GT51 (4): ACNIHG_00540 [XPD99157.1]; ACNIHG_07240 [XPE00361.1]; ACNIHG_18225 [XPD97019.1]; ACNIHG_20435 [XPD97436.1]
GT119 (5): ACNIHG_26930 [XPE02051.1]; ACNIHG_20390 (FtsW) [XPD97427.1]; ACNIHG_20940 (SpovE) [XPD97526.1]; ACNIHG_26935 [XPD98614.1]; ACNIHG_12820 [XPE01394.1]
GTnc (1): ACNIHG_17380 (fragment) [XPD96864.1]
PL1 (1): ACNIHG_28160 [XPD98843.1]
PL1+CBM108+CE8 (1): ACNIHG_15230 [XPD96463.1]
PL3 (1): ACNIHG_04255 [XPD99802.1]
PL9 (2): ACNIHG_21890 [XPD97705.1]; ACNIHG_20000 [XPE01988.1]
PL10 (1): ACNIHG_27230 (PelA) [XPD98669.1]
PL11 (3): ACNIHG_02520 [XPE01803.1]; ACNIHG_04935 [XPE01825.1]; ACNIHG_08335 [XPE00556.1]
PL11+CE12+CE12 (1): ACNIHG_16570 [XPD96716.1]
PL33 (1): ACNIHG_01870 [XPD99357.1]
PL42 (1): ACNIHG_13625 [XPE01545.1]
PLnc (1): ACNIHG_11295 (fragment) [XPE01106.1]
CE2 (1): ACNIHG_28810 [XPD98969.1]
CE4 (11): ACNIHG_19330 [XPD97227.1]; ACNIHG_12775 [XPE01387.1]; ACNIHG_21720 [XPD97676.1]; ACNIHG_22955 [XPD97908.1]; ACNIHG_10775 [XPE01010.1]; ACNIHG_11685 [XPE01182.1]; ACNIHG_17845 [XPD96949.1]; ACNIHG_29000 (fragment) [XPD99007.1]; ACNIHG_03530 [XPD99668.1]; ACNIHG_09590 (PdaA) [XPE00790.1]; ACNIHG_25975 (PdaB) [XPD98433.1]
CE8 (1): ACNIHG_28455 [XPD98901.1]
CE9 (2): ACNIHG_23685 (NagA) [XPD98035.1]; ACNIHG_21775 [XPE02005.1]
CE12 (1): ACNIHG_03425 [XPE01812.1]
CE14 (1): ACNIHG_19015 (Bshb1) [XPD97165.1]
AA10+CBM12 (1): ACNIHG_15750 [XPD96559.1]
CBM12+GH18 (1): ACNIHG_28450 [XPD98900.1]
CBM13+GH43 (1): ACNIHG_04990 [XPD99944.1]
CBM22+CBM22+GH10+CBM9 (1): ACNIHG_03870 [XPD99730.1]
CBM32+CBM32+GH87 (1): ACNIHG_15565 [XPD96523.1]
CBM32+GH53+CBM47 (1): ACNIHG_18675 [XPD97099.1]
CBM34+GH13 (3): ACNIHG_04585 [XPD99865.1]; ACNIHG_02410 [XPD99458.1]; ACNIHG_17870 [XPD96953.1]
CBM35+GH36 (1): ACNIHG_10650 [XPE00986.1]
CBM48+GH13 (3): ACNIHG_22765 (PulA) [XPD97873.1]; ACNIHG_22760 (PulA) [XPD97872.1]; ACNIHG_17885 (GlgB) [XPD96956.1]
CBM50 (8): ACNIHG_18170 [XPD97009.1]; ACNIHG_02325 [XPD99442.1]; ACNIHG_17850 [XPD96950.1]; ACNIHG_05935 [XPE01839.1]; ACNIHG_13855 [XPE01589.1]; ACNIHG_29075 [XPD99021.1]; ACNIHG_05845 [XPE00105.1]; ACNIHG_10185 [XPE00906.1]
CBM50+CBM50 (1): ACNIHG_23280 [XPD97959.1]
CBM54 (1): ACNIHG_15365 [XPD96487.1]
CBM54+GH16+CBM4+CBM4+CBM6+CBM4+CBM4 (1): ACNIHG_17200 [XPD96832.1]
CBM66+CBM66+GH32+CBM66+CBM13 (1): ACNIHG_07060 [XPE00326.1]
CBM66+GH43 (1): ACNIHG_13085 [XPE01445.1]
CBMnc (1): ACNIHG_20325 [XPD97415.1]

This is Paenibacillus xylanilyticus L-2.